A KEGG organism pathway
Organism: Bifidobacterium eulemuris (Prokaryotes > Bacteria > Actinomycetota > Bifidobacterium)
Genes are placed on KEGG's reference pathway by orthology. The organism may not use every step.

Reaction sequence 1:
Step 1: D-Glucose 1-phosphate => dTDP-glucose. dTTP + D-Glucose 1-phosphate <=> Diphosphate + dTDP-glucose (R02328, EC 2.7.7.24). Catalysed by glucose-1-phosphate thymidylyltransferase: rfbA (BE0216_08305).
Step 2: dTDP-glucose => dTDP-4-oxo-6-deoxy-D-glucose. dTDP-glucose <=> dTDP-4-oxo-6-deoxy-D-glucose + H2O (R06513, EC 4.2.1.46). Catalysed by dTDP-glucose 4,6-dehydratase: rfbB (BE0216_08275).
Step 3: dTDP-4-oxo-6-deoxy-D-glucose <=> dTDP-4-dehydro-beta-L-rhamnose (R06514, EC 5.1.3.13). Catalysed by dTDP-4-dehydrorhamnose 3,5-epimerase/reductase: BE0216_08280.
Step 4: dTDP-4-dehydro-beta-L-rhamnose => dTDP-L-rhamnose. dTDP-L-rhamnose + NADP+ <=> dTDP-4-dehydro-beta-L-rhamnose + NADPH + H+ (R02777, EC 1.1.1.133). Catalysed by dTDP-4-dehydrorhamnose 3,5-epimerase/reductase: BE0216_08280.

Further reactions:
UDP-glucose => UDP-glucuronate. UDP-glucose + H2O + 2 NAD+ <=> UDP-glucuronate + 2 NADH + 2 H+ (R00286, EC 1.1.1.22). Catalysed by UDPglucose 6-dehydrogenase: BE0216_08315.
N-Acetylneuraminate => N-Acetyl-D-mannosamine. N-Acetylneuraminate <=> N-Acetyl-D-mannosamine + Pyruvate (R01811, EC 4.1.3.3). Catalysed by N-acetylneuraminate lyase: BE0216_05700.
D-Glucose 1-phosphate <=> UDP-glucose. UTP + D-Glucose 1-phosphate <=> Diphosphate + UDP-glucose (R00289, EC 2.7.7.9). Catalysed by UTP--glucose-1-phosphate uridylyltransferase: BE0216_01820.
N-Acetyl-alpha-D-glucosamine 1-phosphate => UDP-N-acetyl-alpha-D-glucosamine. UTP + N-Acetyl-alpha-D-glucosamine 1-phosphate <=> Diphosphate + UDP-N-acetyl-alpha-D-glucosamine (R00416, EC 2.7.7.23). Catalysed by bifunctional UDP-N-acetylglucosamine pyrophosphorylase / glucosamine-1-phosphate N-acetyltransferase: glmU (BE0216_02265).

This pathway is O-Antigen nucleotide sugar biosynthesis - Bifidobacterium eulemuris.
KEGG pathway beu00541
Class: Metabolism > Glycan biosynthesis and metabolism

Modules complete in this genome:
dTDP-L-Rha biosynthesis, Glc-1P => dTDP-L-Rha (M00793)
